One subsystem of EMBL GEMs Actinobaculum massiliense FC3, a genome-scale metabolic model of Actinobaculum massiliense FC3: 10 reactions and 7 genes.
The model file names no subsystems; reactions are grouped by the subsystem or pathway that their identifiers have in BiGG, VMH, KEGG or MetaCyc, so a group may be only a fragment of its pathway.

- H+ + 2 Pyruvate => (S)-2-Acetolactate + CO2 in the cytosol. Acetolactate synthase (EC 2.2.1.6), encoded by WP_007000531.1 and WP_007000532.1.
- (R)-2,3-Dihydroxy-3-methylbutanoate + NADP+ <=> (S)-2-Acetolactate + H+ + NADPH in the cytosol. Ketol-acid reductoisomerase (2,3-dihydroxy-3-methylbutanoate) (EC 1.1.1.86), encoded by WP_007000530.1.
- (R)-2,3-Dihydroxy-3-methylbutanoate => 3-Methyl-2-oxobutanoate + H2O in the cytosol. Dihydroxy-acid dehydratase (2,3-dihydroxy-3-methylbutanoate) (EC 4.2.1.9), encoded by WP_007000534.1 or WP_007001566.1.
- 2-Oxoglutarate + L-Valine <=> 3-Methyl-2-oxobutanoate + L-Glutamate in the cytosol. Valine transaminase (EC 2.6.1.6), encoded by WP_007000527.1.
- 2-Oxoglutarate + L-Isoleucine <=> (S)-3-Methyl-2-oxopentanoate + L-Glutamate in the cytosol. Isoleucine transaminase (EC 2.6.1.42), encoded by WP_007000527.1.
- 2-Oxoglutarate + L-Leucine <=> 4-Methyl-2-oxopentanoate + L-Glutamate in the cytosol. Leucine transaminase (EC 2.6.1.67), encoded by WP_007000527.1.
- L-Threonine => 2-Oxobutanoate + Ammonium in the cytosol. L-threonine deaminase (EC 4.3.1.19), encoded by WP_007001180.1.
- 2-Oxobutanoate + H+ + Pyruvate => (S)-2-Aceto-2-hydroxybutanoate + CO2 in the cytosol. 2-aceto-2-hydroxybutanoate synthase (EC 2.2.1.6), no gene assigned.
- (S)-2-Aceto-2-hydroxybutanoate + H+ + NADPH <=> (R)-2,3-Dihydroxy-3-methylpentanoate + NADP+ in the cytosol. Ketol-acid reductoisomerase (2-Acetolactate) (EC 1.1.1.86), encoded by WP_007000530.1.
- (R)-2,3-Dihydroxy-3-methylpentanoate => (S)-3-Methyl-2-oxopentanoate + H2O in the cytosol. Dihydroxy-acid dehydratase (2,3-dihydroxy-3-methylpentanoate) (EC 4.2.1.9), encoded by WP_007000534.1 or WP_007001566.1.

Subsystem: Valine, leucine, and isoleucine metabolism